Organism: Asticcacaulis taihuensis. Proteins placed by automatic annotation (unreviewed entries).

Sub-pathway: 3-deoxy-D-manno-octulosonate from D-ribulose 5-phosphate
Step 2 of 3: 3-deoxy-8-phosphooctulonate synthase (EC 2.5.1.55). Genes: kdsA (SAMN02927928_2835, A0A1G4SQQ2)
  D-arabinose 5-phosphate + phosphoenolpyruvate + H2O = 3-deoxy-alpha-D-manno-2-octulosonate-8-phosphate + phosphate [RHEA:14053]

Pathway: 3-deoxy-D-manno-octulosonate biosynthesis (carbohydrate biosynthesis) in Asticcacaulis taihuensis.
